Transport extracellular in Chlorella variabilis
Subsystem of Chlorella_variabilis_iAJ526 (ankueken/Upstream_Algorithm), a genome-scale metabolic model of Chlorella variabilis. It holds 40 reactions and 4 genes.

1. 5_Formyltetrahydrofolate uptake carrier plasma membrane (5FTHFt)
   5 Formyltetrahydrofolate [extra-organism] + H+ [extra-organism] <=> 5 Formyltetrahydrofolate [cytosol] + H+ [cytosol]

2. acetate transport in via proton symport (ACt)
   Acetate [extra-organism] => Acetate [cytosol]

3. adenine transport via diffusion (ADEt)
   Adenine [extra-organism] <=> Adenine [cytosol]

4. acetamide transport extracellular (ADtr)
   Acetamide [extra-organism] <=> Acetamide [cytosol]

5. 2_oxoglutarate transport in via proton symport (AKGt)
   2 Oxoglutarate [extra-organism] + H+ [extra-organism] <=> 2 Oxoglutarate [cytosol] + H+ [cytosol]

6. allantoin transport in via proton symport (ALLTNt)
   H+ [extra-organism] + Allantoin [extra-organism] <=> H+ [cytosol] + Allantoin [cytosol]

7. allantoate transport in via proton symport (ALLTTt)
   H+ [extra-organism] + Allantoate [extra-organism] <=> H+ [cytosol] + Allantoate [cytosol]

8. arginine transport extracellular (ARG_Lt)
   L Arginine [extra-organism] <=> L Arginine [cytosol]

9. CO2 transport via diffusion (CO2t)
   CO2 [extra-organism] <=> CO2 [cytosol]

10. ethanol transport output via diffusion (ETOHt)
   Ethanol [cytosol] => Ethanol [extra-organism]

11. ferrous iron uptake GTP_dependent plasma membrane (FE2GTPabc)
   Fe2+ [extra-organism] + GTP [cytosol] + H2O [cytosol] => Fe2+ [cytosol] + GDP [cytosol] + Phosphate [cytosol] + H+ [cytosol]

12. ferric iron uptake oxidizing plasma membrane (FE2t)
   4 Fe2+ [extra-organism] + O2 [extra-organism] + 4 H+ [extra-organism] => 4 Iron (Fe3+) [cytosol] + 2 H2O [extra-organism]

13. ferric iron uptake plasma membrane (FE3t)
   Iron (Fe3+) [extra-organism] => Iron (Fe3+) [cytosol]

14. formate transport in via proton symport (FORt)
   Formate [cytosol] + H+ [cytosol] => Formate [extra-organism] + H+ [extra-organism]

15. L_glutamine transport via diffusion (GLNt)
   L Glutamine [extra-organism] <=> L Glutamine [cytosol]

16. glycolate transport via diffusion (GLYCt)
   Glycolate [extra-organism] <=> Glycolate [cytosol]

17. guanine transport via diffusion (GUAt)
   Guanine [extra-organism] <=> Guanine [cytosol]

18. H2O transport extracellular (H2Ot)
   H2O [extra-organism] <=> H2O [cytosol]

19. hydrogen transport (H2t)
   H2 [cytosol] => H2 [extra-organism]

20. H_ATPase (HATPase)
   ATP [cytosol] + H2O [cytosol] => H+ [extra-organism] + ADP [cytosol] + Phosphate [cytosol]

21. hco3 transport (HCO3ti)
   H+ [extra-organism] + H2CO3 [extra-organism] => H+ [cytosol] + H2CO3 [cytosol]

22. Amino acid transporter his_L extracellular (HISt)
   L Histidine [extra-organism] + H+ [extra-organism] <=> L Histidine [cytosol] + H+ [cytosol]

23. Hypoxanthine ion_coupled transport (HXANt)
   H+ [extra-organism] + HYXN [extra-organism] <=> H+ [cytosol] + HYXN [cytosol]

24. D_lactate transport out via proton symport (LACDt)
   H+ [cytosol] + D Lactate [cytosol] => H+ [extra-organism] + D Lactate [extra-organism]

25. L_leucine transport via diffusion (LEUt)
   L Leucine [extra-organism] <=> L Leucine [cytosol]

26. magnesium transport via ABC system (MG2abct)
   H2O [cytosol] + ATP [cytosol] + Mg [extra-organism] => ADP [cytosol] + Phosphate [cytosol] + H+ [cytosol] + Mg [cytosol]

27. Ammonia transport via diffusion extracellular (NH4t)
   NH3 [extra-organism] + H+ [extra-organism] <=> NH3 [cytosol] + H+ [cytosol]
   Genes: CHLNCDRAFT_56592 or CHLNCDRAFT_36096 or CHLNCDRAFT_136742 or CHLNCDRAFT_141357

28. nitrite transport in via proton symport (NO2t)
   H+ [extra-organism] + Nitrite [extra-organism] <=> H+ [cytosol] + Nitrite [cytosol]

29. nitrate transport in via proton symport (NO3t)
   H+ [extra-organism] + Nitrate [extra-organism] <=> H+ [cytosol] + Nitrate [cytosol]

30. O2 transport via diffusion (O2t)
   O2 [extra-organism] <=> O2 [cytosol]

31. ornithine transport via diffusion (ORNt)
   Ornithine [extra-organism] <=> Ornithine [cytosol]

32. phosphate transport extracellular (Pit)
   H+ [extra-organism] + Phosphate [extra-organism] <=> H+ [cytosol] + Phosphate [cytosol]

33. D_ribose transport via diffusion (RIBt)
   D Ribose [extra-organism] <=> D Ribose [cytosol]

34. Sulfate_Na symporter extracellular (SO4NAt)
   Sulfate [extra-organism] + Na+ [extra-organism] <=> Sulfate [cytosol] + Na+ [cytosol]

35. sulfate transport in via proton symport (SO4t)
   Sulfate [extra-organism] + H+ [extra-organism] <=> Sulfate [cytosol] + H+ [cytosol]

36. succinate transport via diffusion (SUCCt)
   Succinate [extra-organism] <=> Succinate [cytosol]

37. Thiamine transport in via proton symport (THMt)
   H+ [extra-organism] + Thiamin [extra-organism] <=> H+ [cytosol] + Thiamin [cytosol]

38. Thiosulfate transport extracellular (TSULt)
   H2S2O3 [extra-organism] <=> H2S2O3 [cytosol]

39. Uracil ion_coupled transport (URAt)
   H+ [extra-organism] + Uracil [extra-organism] <=> H+ [cytosol] + Uracil [cytosol]

40. Urate permease (URATEt)
   Urate [extra-organism] + H+ [extra-organism] <=> Urate [cytosol] + H+ [cytosol]

Genes: CHLNCDRAFT_56592, CHLNCDRAFT_36096, CHLNCDRAFT_136742, CHLNCDRAFT_141357